Glycerophospholipid metabolism in Marinilactibacillus piezotolerans

Class: Membrane lipid metabolism. Proteins placed by automatic annotation (unreviewed entries).

Member: glycerol-3-phosphate dehydrogenase [NAD(P)(+)] (EC 1.1.1.94); glycerol-3-phosphate dehydrogenase (NAD(+)) (EC 1.1.1.8). Genes: gpsA (SAMN04488569_101136, A0A1I3WZV3), gpsA (SAMN04488569_102713, A0A1I3Z074)
  sn-glycerol 3-phosphate + NAD(+) = dihydroxyacetone phosphate + NADH + H(+) [RHEA:11092]
  sn-glycerol 3-phosphate + NADP(+) = dihydroxyacetone phosphate + NADPH + H(+) [RHEA:11096]
